Phospholipid biosynthesis I

Organism: Cannabis sativa subsp. indica
Source: Plant Reactome R-CSK-1119402; GO: phospholipid biosynthetic process (GO:0008654)

Inferred computationally, by protein orthology, from the curated rice pathway; names of forms and residue numbers follow that pathway's proteins.

Part of: Fatty acid and lipid metabolism

Steps, following the curated links (steps without a link are placed after those that make their inputs):

1. G3P from DHAP
Inputs: DHAP + H+ + NAD(P)H
Outputs: G3P + NAD(P)+
Takes place in: cytosol
Where:
  DHAP = glycerone phosphate(2-)
  G3P = sn-glycerol 3-phosphate(2-)

2. DHAP from G3P
Inputs: G3P [chloroplast stroma] + NAD+ [chloroplast]
Outputs: DHAP [chloroplast] + NADH [chloroplast] + H+ [chloroplast]

3. G3P from DHAP
Inputs: H+ [chloroplast] + NADH [chloroplast] + DHAP [chloroplast]
Outputs: G3P [chloroplast stroma] + NAD+ [chloroplast]
Catalysed by: PK07098.1 [chloroplast stroma], glycerol-3-phosphate dehydrogenase [NAD(P)+] activity (EC 1.1.1.94)

4. Synthesis of 1-acyl-sn-glycerol-3-phosphate
Inputs: G3P + acyl-CoA
Outputs: 1-acyl LPA + CoA-SH
Takes place in: cytosol
Catalysed by: PK01192.1 [endoplasmic reticulum membrane], glycerol-3-phosphate O-acyltransferase activity (EC 2.3.1.15)
Where:
  1-acyl LPA = 1-acyl-sn-glycerol 3-phosphate
  CoA-SH = coenzyme A(4-)

5. Synthesis of phosphatidic acid
Inputs: 1-acyl LPA + acyl-CoA
Outputs: PA + CoA-SH
Takes place in: cytosol
Catalysed by: Homologues of 1-acylglycerol-3-phosphate acyltransferase [endoplasmic reticulum membrane], 1-acylglycerol-3-phosphate O-acyltransferase activity (EC 2.3.1.51)
Where:
  PA = phosphatidate(2-)
  Homologues of 1-acylglycerol-3-phosphate acyltransferase = any of PK10253.1, PK05361.1
Followed by: step 6

6. CDP-DAG synthesis
Inputs: CTP [cytosol] + PA [cytosol]
Outputs: CDP-DAG [endoplasmic reticulum membrane] + PPi [cytosol]
Catalysed by: Phosphatidate cytidylyltransferase [endoplasmic reticulum membrane], phosphatidate cytidylyltransferase activity (EC 2.7.7.41)
Where:
  CDP-DAG = CDP-diacylglycerol(2-)
  Phosphatidate cytidylyltransferase = any of Homologues of phosphatidate cytidylyltransferase, PK20769.1
  Homologues of phosphatidate cytidylyltransferase = any of PK15054.1, PK01868.1
Followed by: step 7

7. Synthesis of phosphatidylserine
Inputs: L-Ser [cytosol] + CDP-DAG [endoplasmic reticulum membrane]
Outputs: CMP [cytosol] + PS [endoplasmic reticulum membrane]
Catalysed by: PK16128.1 [endoplasmic reticulum membrane], CDP-diacylglycerol-serine O-phosphatidyltransferase activity (EC 2.7.8.8)
Where:
  L-Ser = L-serine zwitterion
  CMP = cytidine 5'-monophosphate(2-)
  PS = 3-sn-phosphatidyl-L-serine

8. Decarboxylation of phosphatidylserine
Inputs: PS [mitochondrial inner membrane]
Outputs: PE [mitochondrial inner membrane] + CO2 [mitochondrial matrix]
Catalysed by: Phosphatidylserine decarboxylase [mitochondrial inner membrane], phosphatidylserine decarboxylase activity (EC 4.1.1.65)
Where:
  PE = phosphatidylethanolamine zwitterion
  Phosphatidylserine decarboxylase = any of PK00162.1, PK09800.1

9. Synthesis of 1-acyl-sn-glycerol-3-phosphate
Inputs: acyl-CoA [chloroplast stroma] + G3P [chloroplast stroma]
Outputs: 1-acyl-sn-glycerol-3-phosphate [chloroplast envelope] + CoA-SH [chloroplast stroma]
Catalysed by: PK10905.1 [chloroplast stroma], glycerol-3-phosphate O-acyltransferase activity (EC 2.3.1.15)

10. Synthesis of phosphatidic acid
Inputs: 1-acyl-sn-glycerol-3-phosphate [chloroplast envelope] + acyl-CoA [chloroplast stroma]
Outputs: PA [chloroplast envelope] + CoA-SH [chloroplast stroma]
Catalysed by: 1-acylglycerol-3-phosphate O-acyltransferase [chloroplast envelope], 1-acylglycerol-3-phosphate O-acyltransferase activity (EC 2.3.1.51)
Where:
  1-acylglycerol-3-phosphate O-acyltransferase = any of PK11847.1, Homologues of 1-acylglycerol-3-phosphate acyltransferase

11. DHAP from G3P
Inputs: G3P + NAD(P)+
Outputs: DHAP + H+ + NAD(P)H
Takes place in: cytosol
Catalysed by: Glycerol-3-phosphate dehydrogenase, glycerol-3-phosphate dehydrogenase [NAD(P)+] activity (EC 1.1.1.94)
Where:
  Glycerol-3-phosphate dehydrogenase = any of PK03049.1, PK22948.1

Members (16): PK00162.1, PK01192.1, PK01868.1, PK03049.1, PK05361.1, PK07098.1, PK09800.1, PK10253.1, PK10905.1, PK11698.1, PK11847.1, PK15054.1, PK16128.1, PK20769.1, PK22948.1, PK26672.1